EMBL GEMs Xenorhabdus cabanillasii JM26: Transport, Inner Membrane (part 2 of 2)
Organism: Xenorhabdus cabanillasii JM26
236 reactions and 109 genes.
The model file names no subsystems; reactions are grouped by the subsystem or pathway that their identifiers have in BiGG, VMH, KEGG or MetaCyc, so a group may be only a fragment of its pathway.

125. Glycine transport in via sodium symport (periplasm) (GLYt4pp)
   Glycine [periplasm] + Sodium [periplasm] -> Glycine [cytosol] + Sodium [cytosol]
   Genes: WP_038269847.1

126. Glutathione export via ABC system (cytoplasm to periplasm) (GTHRDabc2pp)
   ATP [cytosol] + Reduced glutathione [cytosol] + H2O [cytosol] -> ADP [cytosol] + H+ [cytosol] + Phosphate [cytosol] + Reduced glutathione [periplasm]
   Genes: WP_038262234.1 or (WP_038259448.1 and WP_038259450.1)

127. Guanine transport in via proton symport (periplasm) (GUAt2pp)
   Guanine [periplasm] + H+ [periplasm] -> Guanine [cytosol] + H+ [cytosol]
   Genes: WP_038259326.1

128. H2O transport via diffusion (periplasm) (H2Otpp)
   H2O [periplasm] <-> H2O [cytosol]
   Genes: WP_038261332.1 (can also be spontaneous)

129. H2s transport (periplasm) (H2St1pp)
   Hydrogen sulfide [cytosol] -> Hydrogen sulfide [periplasm]
   Genes: none (spontaneous)

130. 3-hydroxycinnamic acid transport via proton symport, reversible (periplasm) (HCINNMt2rpp)
   3-hydroxycinnamic acid [periplasm] + H+ [periplasm] <-> 3-hydroxycinnamic acid [cytosol] + H+ [cytosol]

131. Hexanoate transport via proton symport, reversible (periplasm) (HEXt2rpp)
   H+ [periplasm] + Hexanoate (n-C6:0) [periplasm] <-> H+ [cytosol] + Hexanoate (n-C6:0) [cytosol]
   Genes: WP_038265950.1

132. L-histidine reversible transport via proton symport (periplasm) (HISt2rpp)
   H+ [periplasm] + L-Histidine [periplasm] <-> H+ [cytosol] + L-Histidine [cytosol]
   Genes: WP_038269843.1

133. L-homoserineserine efflux via proton symport (HOMt2pp)
   L-Homoserine [cytosol] + H+ [periplasm] -> H+ [cytosol] + L-Homoserine [periplasm]
   Genes: WP_038264370.1 or WP_038269705.1

134. ICITt kt (ICITt_kt)
   H+ [periplasm] + Isocitrate [periplasm] <-> H+ [cytosol] + Isocitrate [cytosol]

135. L-idonate transport via proton symport, reversible (periplasm) (IDONt2rpp), EC 3.6.3
   H+ [periplasm] + L-Idonate [periplasm] <-> H+ [cytosol] + L-Idonate [cytosol]

136. L-isoleucine reversible transport via proton symport (periplasm) (ILEt2rpp)
   H+ [periplasm] + L-Isoleucine [periplasm] <-> H+ [cytosol] + L-Isoleucine [cytosol]
   Genes: WP_038265171.1

137. Indole transport via proton symport, irreversible (periplasm) (INDOLEt2pp)
   H+ [cytosol] + Indole [cytosol] -> H+ [periplasm] + Indole [periplasm]
   Genes: WP_038262257.1 or (WP_038262253.1 and WP_038269822.1) or (WP_038259829.1 and WP_038262253.1 and WP_038269822.1) or (WP_038259829.1 and WP_038269822.1 and WP_038269824.1)

138. Na+/myo-inositol symporter (periplasm) (INOSTt4pp)
   Myo-Inositol [periplasm] + Sodium [periplasm] -> Myo-Inositol [cytosol] + Sodium [cytosol]
   Genes: WP_038260552.1

139. Isethionate transport via ABC system (periplasm) (ISETACabcpp)
   ATP [cytosol] + H2O [cytosol] + Isethionic acid [periplasm] -> ADP [cytosol] + H+ [cytosol] + Isethionic acid [cytosol] + Phosphate [cytosol]

140. KDO(2)-lipid IV A transport via ABC system (periplasm) (K2L4Aabcpp)
   ATP [cytosol] + H2O [cytosol] + KDO(2)-lipid IV(A) [cytosol] -> ADP [cytosol] + H+ [cytosol] + Phosphate [cytosol] + KDO(2)-lipid IV(A) [periplasm]
   Genes: WP_038261837.1 or WP_038269282.1

141. L-alanyl-D-glutamate transport in via proton symport (periplasm) (LALADGLUtpp)
   L-alanine-D-glutamate [periplasm] + H+ [periplasm] -> L-alanine-D-glutamate [cytosol] + H+ [cytosol]
   Genes: WP_038261956.1

142. L-alanyl-L-glutamate transport in via proton symport (periplasm) (LALALGLUtpp)
   L-alanine-L-glutamate [periplasm] + H+ [periplasm] -> L-alanine-L-glutamate [cytosol] + H+ [cytosol]
   Genes: WP_038261956.1

143. Lactose transport via proton aniport (periplasm) (LCTSt3ipp)
   Lactose [cytosol] + H+ [periplasm] -> H+ [cytosol] + Lactose [periplasm]
   Genes: WP_051502255.1

144. L-leucine reversible transport via proton symport (periplasm) (LEUt2rpp)
   H+ [periplasm] + L-Leucine [periplasm] <-> H+ [cytosol] + L-Leucine [cytosol]
   Genes: WP_038265171.1

145. Lipoate transport via proton symport (periplasm) (LIPOt2pp)
   H+ [periplasm] + Lipoate [periplasm] -> H+ [cytosol] + Lipoate [cytosol]

146. L-lactate reversible transport via proton symport (periplasm) (L_LACt2rpp)
   H+ [periplasm] + L-Lactate [periplasm] <-> H+ [cytosol] + L-Lactate [cytosol]
   Genes: WP_038260154.1

147. Malate transport via proton symport (3 H) (periplasm) (MALt2_3pp)
   3 H+ [periplasm] + L-Malate [periplasm] -> 3 H+ [cytosol] + L-Malate [cytosol]
   Genes: WP_038260430.1 or WP_038262434.1

148. Maltohexaose transport via ABC system (periplasm) (MALTHXabcpp)
   ATP [cytosol] + H2O [cytosol] + Maltohexaose [periplasm] -> ADP [cytosol] + H+ [cytosol] + Maltohexaose [cytosol] + Phosphate [cytosol]

149. Maltopentaose transport via ABC system (periplasm) (MALTPTabcpp)
   ATP [cytosol] + H2O [cytosol] + Maltopentaose [periplasm] -> ADP [cytosol] + H+ [cytosol] + Maltopentaose [cytosol] + Phosphate [cytosol]

150. Maltose transport via PEP:Pyr PTS (periplasm) (MALTptspp)
   Phosphoenolpyruvate [cytosol] + Maltose [periplasm] -> Maltose 6'-phosphate [cytosol] + Pyruvate [cytosol]
   Genes: WP_038262649.1 and WP_038262654.1

151. Maltotriose transport via ABC system (periplasm) (MALTTRabcpp), EC 3.6.3
   ATP [cytosol] + H2O [cytosol] + Maltotriose [periplasm] -> ADP [cytosol] + H+ [cytosol] + Maltotriose [cytosol] + Phosphate [cytosol]

152. Maltotetraose transport via ABC system (periplasm) (MALTTTRabcpp), EC 3.6.3
   ATP [cytosol] + H2O [cytosol] + Maltotetraose [periplasm] -> ADP [cytosol] + H+ [cytosol] + Maltotetraose [cytosol] + Phosphate [cytosol]

153. Mannose-6-phosphate transport via phosphate antiport (periplasm) (MAN6Pt6_2pp)
   2 Phosphate [cytosol] + D-Mannose 6-phosphate [periplasm] -> D-Mannose 6-phosphate [cytosol] + 2 Phosphate [periplasm]
   Genes: WP_038265471.1

154. 2-O-alpha-mannosyl-D-glycerate transport via PEP:Pyr PTS (periplasm) (MANGLYCptspp)
   Phosphoenolpyruvate [cytosol] + 2(alpha-D-Mannosyl)-D-glycerate [periplasm] -> 2(alpha-D-Mannosyl-6-phosphate)-D-glycerate [cytosol] + Pyruvate [cytosol]
   Genes: WP_038259563.1 and WP_038262651.1 and WP_038262654.1

155. D-mannose transport via PEP:Pyr PTS (periplasm) (MANptspp)
   Phosphoenolpyruvate [cytosol] + D-Mannose [periplasm] -> D-Mannose 6-phosphate [cytosol] + Pyruvate [cytosol]
   Genes: (WP_038262654.1 and WP_038264911.1 and WP_038264918.1 and WP_038264920.1) or (WP_038262651.1 and WP_038262654.1 and WP_038264911.1 and WP_038264918.1 and WP_038264920.1)

156. Melibiose transport in via antiport (periplasm) (MELIBt3ipp)
   Melibiose [cytosol] + H+ [periplasm] -> H+ [cytosol] + Melibiose [periplasm]
   Genes: WP_051502255.1

157. Methanol reversible transport via diffusion (periplasm) (MEOHtrpp)
   Methanol [periplasm] <-> Methanol [cytosol]
   Genes: none (spontaneous)

158. L-methionine transport via ABC system (periplasm) (METabcpp)
   ATP [cytosol] + H2O [cytosol] + L-Methionine [periplasm] -> ADP [cytosol] + H+ [cytosol] + L-Methionine [cytosol] + Phosphate [cytosol]
   Genes: (WP_038259762.1 and WP_038259763.1) or (WP_038259761.1 and WP_038259762.1 and WP_038259763.1)

159. L-methionine S-oxide transport via ABC system (periplasm) (METSOX1abcpp)
   ATP [cytosol] + H2O [cytosol] + L-Methionine Sulfoxide [periplasm] -> ADP [cytosol] + H+ [cytosol] + L-Methionine Sulfoxide [cytosol] + Phosphate [cytosol]

160. L-methionine R-oxide transport via ABC system (periplasm) (METSOX2abcpp)
   ATP [cytosol] + H2O [cytosol] + L-methionine-R-sulfoxide [periplasm] -> ADP [cytosol] + H+ [cytosol] + L-methionine-R-sulfoxide [cytosol] + Phosphate [cytosol]

161. Mannitol transport via PEP:Pyr PTS (periplasm) (MNLptspp)
   Phosphoenolpyruvate [cytosol] + D-Mannitol [periplasm] -> D-Mannitol 1-phosphate [cytosol] + Pyruvate [cytosol]
   Genes: (WP_038262654.1 and WP_038264738.1) or (WP_038262651.1 and WP_038262654.1 and WP_038264738.1)

162. Methanesulfonate transport via ABC system (periplasm) (MSO3abcpp)
   ATP [cytosol] + H2O [cytosol] + Methanesulfonate [periplasm] -> ADP [cytosol] + H+ [cytosol] + Methanesulfonate [cytosol] + Phosphate [cytosol]

163. Nicotinic acid uptake (periplasm) (NACtpp)
   Nicotinate [periplasm] -> Nicotinate [cytosol]

164. NMN permease (periplasm) (NMNPtpp)
   NMN [periplasm] -> NMN [cytosol]
   Genes: WP_038262088.1

165. Nitrate transport in via proton symport (periplasm) (NO3t2pp)
   H+ [periplasm] + Nitrate [periplasm] -> H+ [cytosol] + Nitrate [cytosol]

166. Oxaloacetate transport via proton symport 2 H  periplasm (OAAt2_2pp)
   2 H+ [periplasm] + Oxaloacetate [periplasm] -> 2 H+ [cytosol] + Oxaloacetate [cytosol]
   Genes: WP_038264370.1

167. Phosphatidate transport via ABC system (n-C12:0, periplasm) (PA120abcpp)
   ATP [cytosol] + H2O [cytosol] + 1,2-didodecanoyl-sn-glycerol 3-phosphate [cytosol] -> ADP [cytosol] + H+ [cytosol] + Phosphate [cytosol] + 1,2-didodecanoyl-sn-glycerol 3-phosphate [periplasm]
   Genes: WP_038261837.1 or WP_038269282.1

168. Phosphatidate transport via ABC system (n-C14:0, periplasm) (PA140abcpp)
   ATP [cytosol] + H2O [cytosol] + 1,2-ditetradecanoyl-sn-glycerol 3-phosphate [cytosol] -> ADP [cytosol] + H+ [cytosol] + Phosphate [cytosol] + 1,2-ditetradecanoyl-sn-glycerol 3-phosphate [periplasm]
   Genes: WP_038261837.1 or WP_038269282.1

169. Phosphatidate transport via ABC system (n-C14:1, periplasm) (PA141abcpp)
   ATP [cytosol] + H2O [cytosol] + 1,2-ditetradec-7-enoyl-sn-glycerol 3-phosphate [cytosol] -> ADP [cytosol] + H+ [cytosol] + Phosphate [cytosol] + 1,2-ditetradec-7-enoyl-sn-glycerol 3-phosphate [periplasm]
   Genes: WP_038261837.1 or WP_038269282.1

170. Phosphatidate transport via ABC system (n-C16:0, periplasm) (PA160abcpp)
   ATP [cytosol] + H2O [cytosol] + 1,2-dihexadecanoyl-sn-glycerol 3-phosphate [cytosol] -> ADP [cytosol] + H+ [cytosol] + Phosphate [cytosol] + 1,2-dihexadecanoyl-sn-glycerol 3-phosphate [periplasm]
   Genes: WP_038261837.1 or WP_038269282.1

171. Phosphatidate transport via ABC system (n-C16:1, periplasm) (PA161abcpp)
   ATP [cytosol] + H2O [cytosol] + 1,2-dihexadec-9-enoyl-sn-glycerol 3-phosphate [cytosol] -> ADP [cytosol] + H+ [cytosol] + Phosphate [cytosol] + 1,2-dihexadec-9-enoyl-sn-glycerol 3-phosphate [periplasm]
   Genes: WP_038261837.1 or WP_038269282.1

172. Phosphatidate transport via ABC system (n-C18:0, periplasm) (PA180abcpp)
   ATP [cytosol] + H2O [cytosol] + 1,2-dioctadecanoyl-sn-glycerol 3-phosphate [cytosol] -> ADP [cytosol] + H+ [cytosol] + Phosphate [cytosol] + 1,2-dioctadecanoyl-sn-glycerol 3-phosphate [periplasm]
   Genes: WP_038261837.1 or WP_038269282.1

173. Phosphatidate transport via ABC system (n-C18:1, periplasm) (PA181abcpp)
   ATP [cytosol] + H2O [cytosol] + 1,2-dioctadec-11-enoyl-sn-glycerol 3-phosphate [cytosol] -> ADP [cytosol] + H+ [cytosol] + Phosphate [cytosol] + 1,2-dioctadec-11-enoyl-sn-glycerol 3-phosphate [periplasm]
   Genes: WP_038261837.1 or WP_038269282.1

174. Phenylacetic acid transport via sodium symport MSF (PACt3)
   Sodium [periplasm] + Phenylacetic acid [periplasm] <-> Sodium [cytosol] + Phenylacetic acid [cytosol]

175. Phosphatidylethanolamine transport via ABC system (n-C12:0, periplasm) (PE120abcpp)
   ATP [cytosol] + H2O [cytosol] + Phosphatidylethanolamine (didodecanoyl, n-C12:0) [cytosol] -> ADP [cytosol] + H+ [cytosol] + Phosphate [cytosol] + Phosphatidylethanolamine (didodecanoyl, n-C12:0) [periplasm]
   Genes: WP_038261837.1 or WP_038269282.1

176. Phosphatidylethanolamine transport via ABC system (n-C14:0, periplasm) (PE140abcpp)
   ATP [cytosol] + H2O [cytosol] + Phosphatidylethanolamine (ditetradecanoyl, n-C14:0) [cytosol] -> ADP [cytosol] + H+ [cytosol] + Phosphate [cytosol] + Phosphatidylethanolamine (ditetradecanoyl, n-C14:0) [periplasm]
   Genes: WP_038261837.1 or WP_038269282.1

177. Phosphatidylethanolamine transport via ABC system (n-C14:1, periplasm) (PE141abcpp)
   ATP [cytosol] + H2O [cytosol] + Phosphatidylethanolamine (ditetradec-7-enoyl, n-C14:1) [cytosol] -> ADP [cytosol] + H+ [cytosol] + Phosphate [cytosol] + Phosphatidylethanolamine (ditetradec-7-enoyl, n-C14:1) [periplasm]
   Genes: WP_038261837.1 or WP_038269282.1

178. Phosphatidylethanolamine transport via ABC system (n-C16:0, periplasm) (PE160abcpp)
   ATP [cytosol] + H2O [cytosol] + Phosphatidylethanolamine (dihexadecanoyl, n-C16:0) [cytosol] -> ADP [cytosol] + H+ [cytosol] + Phosphate [cytosol] + Phosphatidylethanolamine (dihexadecanoyl, n-C16:0) [periplasm]
   Genes: WP_038261837.1 or WP_038269282.1

179. Phosphatidylethanolamine transport via ABC system (n-C16:1, periplasm) (PE161abcpp)
   ATP [cytosol] + H2O [cytosol] + Phosphatidylethanolamine (dihexadec-9enoyl, n-C16:1) [cytosol] -> ADP [cytosol] + H+ [cytosol] + Phosphate [cytosol] + Phosphatidylethanolamine (dihexadec-9enoyl, n-C16:1) [periplasm]
   Genes: WP_038261837.1 or WP_038269282.1

180. Phosphatidylethanolamine transport via ABC system (n-C18:0, periplasm) (PE180abcpp)
   ATP [cytosol] + H2O [cytosol] + Phosphatidylethanolamine (dioctadecanoyl, n-C18:0) [cytosol] -> ADP [cytosol] + H+ [cytosol] + Phosphate [cytosol] + Phosphatidylethanolamine (dioctadecanoyl, n-C18:0) [periplasm]
   Genes: WP_038261837.1 or WP_038269282.1

181. Phosphatidylethanolamine transport via ABC system (n-C18:1, periplasm) (PE181abcpp)
   ATP [cytosol] + H2O [cytosol] + Phosphatidylethanolamine (dioctadec-11-enoyl, n-C18:1) [cytosol] -> ADP [cytosol] + H+ [cytosol] + Phosphate [cytosol] + Phosphatidylethanolamine (dioctadec-11-enoyl, n-C18:1) [periplasm]
   Genes: WP_038261837.1 or WP_038269282.1

182. Phosphatidylglycerol transport via ABC system (n-C12:0, periplasm) (PG120abcpp)
   ATP [cytosol] + H2O [cytosol] + Phosphatidylglycerol (didodecanoyl, n-C12:0) [cytosol] -> ADP [cytosol] + H+ [cytosol] + Phosphate [cytosol] + Phosphatidylglycerol (didodecanoyl, n-C12:0) [periplasm]
   Genes: WP_038261837.1 or WP_038269282.1

183. Phosphatidylglycerol transport via ABC system (n-C14:0, periplasm) (PG140abcpp)
   ATP [cytosol] + H2O [cytosol] + Phosphatidylglycerol (ditetradecanoyl, n-C14:0) [cytosol] -> ADP [cytosol] + H+ [cytosol] + Phosphate [cytosol] + Phosphatidylglycerol (ditetradecanoyl, n-C14:0) [periplasm]
   Genes: WP_038261837.1 or WP_038269282.1

184. Phosphatidylglycerol transport via ABC system (n-C14:1, periplasm) (PG141abcpp)
   ATP [cytosol] + H2O [cytosol] + Phosphatidylglycerol (ditetradec-7-enoyl, n-C14:1) [cytosol] -> ADP [cytosol] + H+ [cytosol] + Phosphate [cytosol] + Phosphatidylglycerol (ditetradec-7-enoyl, n-C14:1) [periplasm]
   Genes: WP_038261837.1 or WP_038269282.1

185. Phosphatidylglycerol transport via ABC system (n-C16:0, periplasm) (PG160abcpp)
   ATP [cytosol] + H2O [cytosol] + Phosphatidylglycerol (dihexadecanoyl, n-C16:0) [cytosol] -> ADP [cytosol] + H+ [cytosol] + Phosphate [cytosol] + Phosphatidylglycerol (dihexadecanoyl, n-C16:0) [periplasm]
   Genes: WP_038261837.1 or WP_038269282.1

186. Phosphatidylglycerol transport via ABC system (n-C16:1, periplasm) (PG161abcpp)
   ATP [cytosol] + H2O [cytosol] + Phosphatidylglycerol (dihexadec-9-enoyl, n-C16:1) [cytosol] -> ADP [cytosol] + H+ [cytosol] + Phosphate [cytosol] + Phosphatidylglycerol (dihexadec-9-enoyl, n-C16:1) [periplasm]
   Genes: WP_038261837.1 or WP_038269282.1

187. Phosphatidylglycerol transport via ABC system (n-C18:0, periplasm) (PG180abcpp)
   ATP [cytosol] + H2O [cytosol] + Phosphatidylglycerol (dioctadecanoyl, n-C18:0) [cytosol] -> ADP [cytosol] + H+ [cytosol] + Phosphate [cytosol] + Phosphatidylglycerol (dioctadecanoyl, n-C18:0) [periplasm]
   Genes: WP_038261837.1 or WP_038269282.1

188. Phosphatidylglycerol transport via ABC system (n-C18:1, periplasm) (PG181abcpp)
   ATP [cytosol] + H2O [cytosol] + Phosphatidylglycerol (dioctadec-11-enoyl, n-C18:1) [cytosol] -> ADP [cytosol] + H+ [cytosol] + Phosphate [cytosol] + Phosphatidylglycerol (dioctadec-11-enoyl, n-C18:1) [periplasm]
   Genes: WP_038261837.1 or WP_038269282.1

189. Phosphatidylglycerophosphate transport via ABC system (n-C12:0, periplasm) (PGP120abcpp)
   ATP [cytosol] + H2O [cytosol] + Phosphatidylglycerophosphate (didodecanoyl, n-C12:0) [cytosol] -> ADP [cytosol] + H+ [cytosol] + Phosphate [cytosol] + Phosphatidylglycerophosphate (didodecanoyl, n-C12:0) [periplasm]
   Genes: WP_038261837.1 or WP_038269282.1

190. Phosphatidylglycerophosphate transport via ABC system (n-C14:0, periplasm) (PGP140abcpp)
   ATP [cytosol] + H2O [cytosol] + Phosphatidylglycerophosphate (ditetradecanoyl, n-C14:0) [cytosol] -> ADP [cytosol] + H+ [cytosol] + Phosphate [cytosol] + Phosphatidylglycerophosphate (ditetradecanoyl, n-C14:0) [periplasm]
   Genes: WP_038261837.1 or WP_038269282.1

191. Phosphatidylglycerophosphate transport via ABC system (n-C14:1, periplasm) (PGP141abcpp)
   ATP [cytosol] + H2O [cytosol] + Phosphatidylglycerophosphate (ditetradec-7-enoyl, n-C14:1) [cytosol] -> ADP [cytosol] + H+ [cytosol] + Phosphate [cytosol] + Phosphatidylglycerophosphate (ditetradec-7-enoyl, n-C14:1) [periplasm]
   Genes: WP_038261837.1 or WP_038269282.1

192. Phosphatidylglycerophosphate transport via ABC system (n-C16:0, periplasm) (PGP160abcpp)
   ATP [cytosol] + H2O [cytosol] + Phosphatidylglycerophosphate (dihexadecanoyl, n-C16:0) [cytosol] -> ADP [cytosol] + H+ [cytosol] + Phosphate [cytosol] + Phosphatidylglycerophosphate (dihexadecanoyl, n-C16:0) [periplasm]
   Genes: WP_038261837.1 or WP_038269282.1

193. Phosphatidylglycerophosphate transport via ABC system (n-C16:1, periplasm) (PGP161abcpp)
   ATP [cytosol] + H2O [cytosol] + Phosphatidylglycerophosphate (dihexadec-9-enoyl, n-C16:1) [cytosol] -> ADP [cytosol] + H+ [cytosol] + Phosphate [cytosol] + Phosphatidylglycerophosphate (dihexadec-9-enoyl, n-C16:1) [periplasm]
   Genes: WP_038261837.1 or WP_038269282.1

194. Phosphatidylglycerophosphate transport via ABC system (n-C18:0, periplasm) (PGP180abcpp)
   ATP [cytosol] + H2O [cytosol] + Phosphatidylglycerophosphate (dioctadecanoyl, n-C18:0) [cytosol] -> ADP [cytosol] + H+ [cytosol] + Phosphate [cytosol] + Phosphatidylglycerophosphate (dioctadecanoyl, n-C18:0) [periplasm]
   Genes: WP_038261837.1 or WP_038269282.1

195. Phosphatidylglycerophosphate transport via ABC system (n-C18:1, periplasm) (PGP181abcpp)
   ATP [cytosol] + H2O [cytosol] + Phosphatidylglycerophosphate (dioctadec-11-enoyl, n-C18:1) [cytosol] -> ADP [cytosol] + H+ [cytosol] + Phosphate [cytosol] + Phosphatidylglycerophosphate (dioctadec-11-enoyl, n-C18:1) [periplasm]
   Genes: WP_038261837.1 or WP_038269282.1

196. L-phenylalanine reversible transport via proton symport (periplasm) (PHEt2rpp)
   H+ [periplasm] + L-Phenylalanine [periplasm] <-> H+ [cytosol] + L-Phenylalanine [cytosol]
   Genes: WP_038269843.1

197. Pantothenate sodium symporter (periplasm) (PNTOt4pp)
   Sodium [periplasm] + (R)-Pantothenate [periplasm] -> Sodium [cytosol] + (R)-Pantothenate [cytosol]
   Genes: WP_038262334.1

198. Propanal transport via channel (periplasm) (PPALtpp)
   Propanal [cytosol] <-> Propanal [periplasm]

199. Na+/Propionate symporter (periplasm) (PPAt4pp)
   Sodium [periplasm] + Propionate (n-C3:0) [periplasm] -> Sodium [cytosol] + Propionate (n-C3:0) [cytosol]
   Genes: WP_038259501.1

200. 3-phenylpropionate transport via proton symport, reversible (periplasm) (PPPNt2rpp)
   H+ [periplasm] + Phenylpropanoate [periplasm] <-> H+ [cytosol] + Phenylpropanoate [cytosol]
   Genes: WP_038267835.1

201. L-proline transport via ABC system (periplasm) (PROabcpp)
   ATP [cytosol] + H2O [cytosol] + L-Proline [periplasm] -> ADP [cytosol] + H+ [cytosol] + Phosphate [cytosol] + L-Proline [cytosol]
   Genes: WP_038260091.1 and WP_038260092.1 and WP_084766387.1

202. L-proline reversible transport via proton symport (periplasm) (PROt2rpp)
   H+ [periplasm] + L-Proline [periplasm] <-> H+ [cytosol] + L-Proline [cytosol]
   Genes: WP_038266909.1 or WP_038269694.1

203. L-Prolinylglycine (Pro-Gly) transport via ABC system (periplasm) (PROGLYabcpp)
   ATP [cytosol] + H2O [cytosol] + L-Prolinylglycine [periplasm] -> ADP [cytosol] + H+ [cytosol] + Phosphate [cytosol] + L-Prolinylglycine [cytosol]
   Genes: WP_038259346.1 and WP_038259348.1 and WP_038259350.1 and WP_038259352.1 and WP_051502182.1

204. Na+/Proline-L symporter (periplasm) (PROt4pp)
   Sodium [periplasm] + L-Proline [periplasm] -> Sodium [cytosol] + L-Proline [cytosol]
   Genes: WP_038259501.1

205. Putrescine transport via ABC system (periplasm) (PTRCabcpp), EC 3.6.3.31
   ATP [cytosol] + H2O [cytosol] + Putrescine [periplasm] -> ADP [cytosol] + H+ [cytosol] + Phosphate [cytosol] + Putrescine [cytosol]
   Genes: WP_038259792.1 and WP_038259794.1 and WP_038259796.1 and WP_038259865.1

206. Putrescine transport in via proton symport (PTRCt2pp)
   H+ [periplasm] + Putrescine [periplasm] -> H+ [cytosol] + Putrescine [cytosol]
   Genes: WP_038260351.1

207. Pyridoxamine import (PYDAMtpp)
   Pyridoxamine [periplasm] -> Pyridoxamine [cytosol]

208. Salmochelin S4 transport via ABC system periplasm (SALCHS4abcpp)
   ATP [cytosol] + H2O [cytosol] + Salmochelin-S4 [cytosol] -> ADP [cytosol] + H+ [cytosol] + Phosphate [cytosol] + Salmochelin-S4 [periplasm]
   Genes: WP_038259417.1

209. L-serine reversible transport via proton symport (periplasm) (SERt2rpp)
   H+ [periplasm] + L-Serine [periplasm] <-> H+ [cytosol] + L-Serine [cytosol]
   Genes: WP_038259472.1 or WP_038269150.1

210. L-serine via sodium symport (periplasm) (SERt4pp)
   Sodium [periplasm] + L-Serine [periplasm] -> Sodium [cytosol] + L-Serine [cytosol]
   Genes: WP_038259604.1

211. Shikimate transport in via proton symport (periplasm) (SKMt2pp)
   H+ [periplasm] + Shikimate [periplasm] -> H+ [cytosol] + Shikimate [cytosol]
   Genes: WP_038268271.1

212. Sulfoacetate transport via ABC system (periplasm) (SULFACabcpp)
   ATP [cytosol] + H2O [cytosol] + Sulfoacetate [periplasm] -> ADP [cytosol] + H+ [cytosol] + Phosphate [cytosol] + Sulfoacetate [cytosol]

213. D-tartrate transport via proton symport (3 H) (periplasm) (TARTt2_3pp)
   3 H+ [periplasm] + D-tartrate [periplasm] -> 3 H+ [cytosol] + D-tartrate [cytosol]
   Genes: WP_038262434.1

214. Taurine transport via ABC system (periplasm) (TAURabcpp), EC 3.6.3.36
   ATP [cytosol] + H2O [cytosol] + Taurine [periplasm] -> ADP [cytosol] + H+ [cytosol] + Phosphate [cytosol] + Taurine [cytosol]

215. Thiamine transport via ABC system (periplasm) (THMabcpp)
   ATP [cytosol] + H2O [cytosol] + Thiamin [periplasm] -> ADP [cytosol] + H+ [cytosol] + Phosphate [cytosol] + Thiamin [cytosol]
   Genes: WP_038259849.1 and WP_038259850.1 and WP_038259851.1

216. Thymidine transport in via proton symport (periplasm) (THMDt2pp)
   H+ [periplasm] + Thymidine [periplasm] <-> H+ [cytosol] + Thymidine [cytosol]
   Genes: WP_038265113.1

217. Thymine transport out via proton antiport (periplasm) (THYMt3pp)
   Thymine [cytosol] + H+ [periplasm] -> H+ [cytosol] + Thymine [periplasm]

218. Trehalose transport via PEP:Pyr PTS (periplasm) (TREptspp), EC 2.7.1.69
   Phosphoenolpyruvate [cytosol] + Trehalose [periplasm] -> Pyruvate [cytosol] + Alpha,alpha'-Trehalose 6-phosphate [cytosol]
   Genes: (WP_038262647.1 and WP_038262649.1 and WP_038262654.1) or (WP_038262647.1 and WP_038262649.1 and WP_038262651.1 and WP_038262654.1)

219. L-tryptophan reversible transport via proton symport (periplasm) (TRPt2rpp)
   H+ [periplasm] + L-Tryptophan [periplasm] <-> H+ [cytosol] + L-Tryptophan [cytosol]
   Genes: WP_038260366.1 or WP_038269843.1

220. L-tyrosine reversible transport via proton symport (periplasm) (TYRt2rpp)
   H+ [periplasm] + L-Tyrosine [periplasm] <-> H+ [cytosol] + L-Tyrosine [cytosol]
   Genes: WP_038261123.1 or WP_038268475.1 or WP_038269843.1

221. Uracil transport in via proton symport (periplasm) (URAt2pp)
   H+ [periplasm] + Uracil [periplasm] -> H+ [cytosol] + Uracil [cytosol]

222. Urea transport via facilitate diffusion (periplasm) (UREAtpp)
   Urea [periplasm] <-> Urea [cytosol]
   Genes: WP_038259709.1

223. Uridine transport in via proton symport (periplasm) (URIt2pp)
   H+ [periplasm] + Uridine [periplasm] <-> H+ [cytosol] + Uridine [cytosol]
   Genes: WP_038265113.1

224. L-valine reversible transport via proton symport (periplasm) (VALt2rpp)
   H+ [periplasm] + L-Valine [periplasm] <-> H+ [cytosol] + L-Valine [cytosol]
   Genes: WP_038265171.1

225. Xanthine transport in via proton symport (periplasm) (XANt2pp)
   H+ [periplasm] + Xanthine [periplasm] -> H+ [cytosol] + Xanthine [cytosol]
   Genes: WP_038259326.1

226. D-xylose transport in via proton symport (periplasm) (XYLt2pp)
   H+ [periplasm] + D-Xylose [periplasm] -> H+ [cytosol] + D-Xylose [cytosol]

227. D-arabinose transport via proton symport (periplasm) (DARBt2rpp)
   H+ [periplasm] + D Arabinose [periplasm] -> H+ [cytosol] + D Arabinose [cytosol]
   Genes: WP_038266699.1

228. D-arabinose transport via proton antiport (periplasm) (DARBt3ipp)
   H+ [periplasm] + D Arabinose [cytosol] -> H+ [cytosol] + D Arabinose [periplasm]
   Genes: WP_038269938.1 or WP_051502255.1

229. Formate transport via proton symport (uptake only, periplasm) (FORt2pp)
   Formate [periplasm] + H+ [periplasm] -> Formate [cytosol] + H+ [cytosol]
   Genes: WP_038269273.1

230. Formate transport via diffusion (cytoplasm to periplasm) (FORtppi)
   Formate [cytosol] -> Formate [periplasm]
   Genes: WP_038269273.1

231. L-lysine transport in via proton symport (periplasm) (LYSt2pp)
   H+ [periplasm] + L-Lysine [periplasm] -> H+ [cytosol] + L-Lysine [cytosol]
   Genes: WP_038260359.1

232. L-lysine transport out via proton antiport (cytoplasm to periplasm) (LYSt3pp)
   L-Lysine [cytosol] + H+ [periplasm] -> H+ [cytosol] + L-Lysine [periplasm]
   Genes: WP_038265594.1

233. Spermidine transport via ABC system (periplasm) (SPMDabcpp), EC 3.6.3.31
   ATP [cytosol] + H2O [cytosol] + Spermidine [periplasm] -> ADP [cytosol] + H+ [cytosol] + Phosphate [cytosol] + Spermidine [cytosol]
   Genes: WP_038259792.1 and WP_038259794.1 and WP_038259796.1 and WP_038259865.1

234. Spermidine transport out via proton antiport (periplasm) (SPMDt3pp)
   Spermidine [cytosol] + H+ [periplasm] -> H+ [cytosol] + Spermidine [periplasm]
   Genes: WP_038269393.1 and WP_038269394.1

235. L-threonine efflux transport via proton antiport (periplasm) (THRt2pp)
   L-Threonine [cytosol] + H+ [periplasm] -> H+ [cytosol] + L-Threonine [periplasm]
   Genes: WP_038264370.1

236. L-threonine  via sodium symport (periplasm) (THRt4pp)
   Sodium [periplasm] + L-Threonine [periplasm] -> Sodium [cytosol] + L-Threonine [cytosol]
   Genes: WP_038259604.1